# Sphfalx0169s0018 targets (part 1 of 2)

Organism: Sphagnum fallax
Source: PlantRegMap
Method: promoter scan with the factor's binding motif, no further support

Genes with the motif in their promoter (3009):
Sphfalx0015s0205, Sphfalx0062s0014, Sphfalx0017s0055, Sphfalx0001s0266, Sphfalx0091s0055, Sphfalx0019s0021, Sphfalx0040s0140, Sphfalx0014s0241, Sphfalx0029s0100, Sphfalx0006s0317, Sphfalx0242s0014, Sphfalx0120s0021, Sphfalx0044s0104, Sphfalx0009s0286, Sphfalx0007s0224, Sphfalx0001s0418, Sphfalx0038s0097, Sphfalx0081s0026, Sphfalx0005s0240, Sphfalx0078s0074, Sphfalx0067s0090, Sphfalx0053s0014, Sphfalx0115s0019, Sphfalx0061s0052, Sphfalx0022s0110,
Sphfalx0016s0230, Sphfalx0108s0053, Sphfalx0050s0083, Sphfalx0020s0109, Sphfalx0040s0053, Sphfalx0015s0100, Sphfalx0143s0014, Sphfalx0104s0050, Sphfalx0029s0068, Sphfalx0827s0001, Sphfalx0007s0210, Sphfalx0008s0039, Sphfalx0362s0003, Sphfalx0114s0010, Sphfalx0021s0073, Sphfalx0004s0371, Sphfalx0140s0027, Sphfalx0062s0133, Sphfalx0008s0210, Sphfalx0046s0019, Sphfalx0333s0002, Sphfalx0001s0046, Sphfalx0019s0123, Sphfalx0040s0144, Sphfalx0037s0112,
Sphfalx0104s0028, Sphfalx0049s0130, Sphfalx0105s0009, Sphfalx0000s0663, Sphfalx0169s0024, Sphfalx0102s0101, Sphfalx0132s0002, Sphfalx0110s0028, Sphfalx0006s0199, Sphfalx0135s0040, Sphfalx0111s0009, Sphfalx0212s0013, Sphfalx0116s0082, Sphfalx0011s0065, Sphfalx0049s0018, Sphfalx0000s0147, Sphfalx0054s0075, Sphfalx0029s0197, Sphfalx0021s0055, Sphfalx0061s0026, Sphfalx0184s0019, Sphfalx0047s0134, Sphfalx0226s0012, Sphfalx0358s0005, Sphfalx0000s0667,
Sphfalx0020s0135, Sphfalx0107s0011, Sphfalx0194s0018, Sphfalx0215s0020, Sphfalx0024s0056, Sphfalx0190s0021, Sphfalx0003s0039, Sphfalx0011s0183, Sphfalx0534s0002, Sphfalx0001s0395, Sphfalx0082s0109, Sphfalx0006s0314, Sphfalx0274s0024, Sphfalx0186s0016, Sphfalx0018s0054, Sphfalx0121s0053, Sphfalx0000s0327, Sphfalx0052s0119, Sphfalx0675s0001, Sphfalx0029s0190, Sphfalx0026s0150, Sphfalx0034s0001, Sphfalx0006s0329, Sphfalx0082s0091, Sphfalx0027s0025,
Sphfalx0180s0018, Sphfalx0027s0111, Sphfalx0013s0146, Sphfalx0004s0015, Sphfalx0060s0001, Sphfalx0037s0137, Sphfalx0099s0054, Sphfalx0000s0693, Sphfalx0000s0782, Sphfalx0016s0039, Sphfalx0045s0006, Sphfalx0064s0079, Sphfalx0288s0005, Sphfalx0058s0050, Sphfalx0031s0077, Sphfalx0081s0081, Sphfalx0027s0155, Sphfalx0090s0078, Sphfalx0149s0005, Sphfalx0107s0033, Sphfalx0017s0209, Sphfalx0053s0067, Sphfalx0010s0077, Sphfalx0391s0002, Sphfalx0014s0080,
Sphfalx0038s0005, Sphfalx0296s0001, Sphfalx0083s0019, Sphfalx0354s0006, Sphfalx0129s0024, Sphfalx0085s0055, Sphfalx0040s0089, Sphfalx0000s0234, Sphfalx0204s0025, Sphfalx0214s0005, Sphfalx0044s0121, Sphfalx0067s0060, Sphfalx0017s0102, Sphfalx0185s0005, Sphfalx0089s0069, Sphfalx0113s0061, Sphfalx0053s0148, Sphfalx0523s0002, Sphfalx0136s0012, Sphfalx0062s0031, Sphfalx0089s0063, Sphfalx0338s0006, Sphfalx0077s0038, Sphfalx0048s0078, Sphfalx0011s0002,
Sphfalx0002s0321, Sphfalx0047s0129, Sphfalx0018s0251, Sphfalx0038s0049, Sphfalx0097s0027, Sphfalx0090s0079, Sphfalx0004s0059, Sphfalx0020s0038, Sphfalx0190s0015, Sphfalx0187s0016, Sphfalx0157s0027, Sphfalx0040s0161, Sphfalx0000s0702, Sphfalx0009s0141, Sphfalx0006s0065, Sphfalx0110s0058, Sphfalx0144s0029, Sphfalx0054s0106, Sphfalx0002s0302, Sphfalx0034s0027, Sphfalx0271s0020, Sphfalx0248s0020, Sphfalx0206s0006, Sphfalx0080s0013, Sphfalx0005s0214,
Sphfalx0011s0223, Sphfalx0018s0223, Sphfalx0104s0023, Sphfalx0007s0032, Sphfalx0085s0031, Sphfalx0094s0029, Sphfalx0008s0201, Sphfalx0219s0002, Sphfalx0001s0211, Sphfalx0011s0040, Sphfalx0052s0116, Sphfalx0005s0344, Sphfalx0073s0055, Sphfalx0163s0040, Sphfalx0036s0104, Sphfalx0253s0002, Sphfalx0016s0064, Sphfalx0009s0162, Sphfalx0008s0127, Sphfalx0040s0071, Sphfalx0143s0001, Sphfalx0021s0182, Sphfalx0050s0085, Sphfalx0001s0128, Sphfalx0162s0010,
Sphfalx0048s0018, Sphfalx0100s0062, Sphfalx0011s0199, Sphfalx0003s0257, Sphfalx0036s0019, Sphfalx0187s0036, Sphfalx0008s0040, Sphfalx0081s0015, Sphfalx0014s0258, Sphfalx0130s0037, Sphfalx0306s0002, Sphfalx0122s0033, Sphfalx0051s0024, Sphfalx0121s0055, Sphfalx0087s0055, Sphfalx0007s0207, Sphfalx0007s0056, Sphfalx0007s0310, Sphfalx0019s0205, Sphfalx0023s0114, Sphfalx0113s0076, Sphfalx0019s0120, Sphfalx0009s0125, Sphfalx0003s0137, Sphfalx0152s0043,
Sphfalx0146s0034, Sphfalx0305s0007, Sphfalx0021s0144, Sphfalx0000s0434, Sphfalx0172s0032, Sphfalx0091s0034, Sphfalx0006s0258, Sphfalx0024s0147, Sphfalx0071s0066, Sphfalx0238s0026, Sphfalx0066s0033, Sphfalx0009s0068, Sphfalx0010s0029, Sphfalx0115s0056, Sphfalx0003s0075, Sphfalx0102s0094, Sphfalx0024s0076, Sphfalx0406s0004, Sphfalx0284s0002, Sphfalx0040s0070, Sphfalx0009s0213, Sphfalx0026s0066, Sphfalx0039s0017, Sphfalx0117s0050, Sphfalx0024s0003,
Sphfalx0106s0021, Sphfalx0005s0266, Sphfalx0039s0151, Sphfalx0306s0011, Sphfalx0064s0113, Sphfalx0119s0066, Sphfalx0059s0079, Sphfalx0027s0159, Sphfalx0074s0020, Sphfalx0185s0001, Sphfalx0001s0355, Sphfalx0244s0011, Sphfalx0127s0036, Sphfalx0365s0001, Sphfalx0010s0056, Sphfalx0179s0028, Sphfalx0006s0315, Sphfalx0275s0008, Sphfalx0136s0024, Sphfalx0164s0018, Sphfalx0255s0021, Sphfalx0119s0006, Sphfalx0012s0204, Sphfalx0085s0033, Sphfalx0049s0027,
Sphfalx0076s0002, Sphfalx0020s0155, Sphfalx0006s0379, Sphfalx0012s0127, Sphfalx0134s0032, Sphfalx0040s0146, Sphfalx0341s0014, Sphfalx0120s0050, Sphfalx0049s0099, Sphfalx0114s0003, Sphfalx0154s0011, Sphfalx0143s0045, Sphfalx0001s0256, Sphfalx0181s0036, Sphfalx0207s0014, Sphfalx0002s0373, Sphfalx0085s0032, Sphfalx0220s0011, Sphfalx0001s0284, Sphfalx0040s0158, Sphfalx0096s0073, Sphfalx0071s0007, Sphfalx0000s0758, Sphfalx0120s0044, Sphfalx0016s0112,
Sphfalx0042s0044, Sphfalx0099s0002, Sphfalx0222s0027, Sphfalx0059s0003, Sphfalx0032s0022, Sphfalx0026s0031, Sphfalx0099s0022, Sphfalx0012s0242, Sphfalx0037s0055, Sphfalx0171s0034, Sphfalx0129s0029, Sphfalx0240s0005, Sphfalx0000s0746, Sphfalx0102s0076, Sphfalx0025s0113, Sphfalx0017s0166, Sphfalx0008s0232, Sphfalx0293s0013, Sphfalx0326s0016, Sphfalx0104s0044, Sphfalx0016s0228, Sphfalx0109s0088, Sphfalx0010s0211, Sphfalx0000s0573, Sphfalx0001s0199,
Sphfalx0002s0122, Sphfalx0013s0249, Sphfalx0037s0147, Sphfalx0047s0074, Sphfalx0044s0079, Sphfalx0013s0079, Sphfalx0001s0129, Sphfalx0040s0006, Sphfalx0052s0127, Sphfalx0095s0030, Sphfalx0023s0176, Sphfalx0069s0073, Sphfalx0007s0164, Sphfalx0011s0167, Sphfalx0032s0170, Sphfalx0015s0191, Sphfalx0012s0027, Sphfalx0104s0015, Sphfalx0024s0182, Sphfalx0168s0009, Sphfalx0254s0013, Sphfalx0196s0003, Sphfalx0119s0005, Sphfalx0049s0005, Sphfalx0014s0201,
Sphfalx0125s0018, Sphfalx0215s0004, Sphfalx0057s0061, Sphfalx0205s0006, Sphfalx0002s0261, Sphfalx0046s0061, Sphfalx0031s0008, Sphfalx0053s0006, Sphfalx0098s0075, Sphfalx0285s0009, Sphfalx0231s0025, Sphfalx0398s0010, Sphfalx0179s0042, Sphfalx0000s0621, Sphfalx0313s0011, Sphfalx0014s0220, Sphfalx0018s0143, Sphfalx0061s0060, Sphfalx0014s0083, Sphfalx0052s0043, Sphfalx0006s0259, Sphfalx0031s0162, Sphfalx0014s0118, Sphfalx0034s0190, Sphfalx0119s0049,
Sphfalx0018s0177, Sphfalx0247s0008, Sphfalx0043s0079, Sphfalx0016s0203, Sphfalx0286s0014, Sphfalx0160s0009, Sphfalx0072s0072, Sphfalx0009s0181, Sphfalx0002s0230, Sphfalx0074s0046, Sphfalx0025s0076, Sphfalx0253s0001, Sphfalx0178s0015, Sphfalx0204s0015, Sphfalx0032s0157, Sphfalx0021s0033, Sphfalx0058s0064, Sphfalx0080s0015, Sphfalx0020s0167, Sphfalx0003s0235, Sphfalx0102s0051, Sphfalx0002s0181, Sphfalx0004s0121, Sphfalx0011s0068, Sphfalx0038s0077,
Sphfalx0119s0075, Sphfalx0051s0122, Sphfalx0026s0053, Sphfalx0158s0042, Sphfalx0021s0186, Sphfalx0040s0004, Sphfalx0154s0019, Sphfalx0022s0042, Sphfalx0139s0059, Sphfalx0092s0045, Sphfalx0010s0073, Sphfalx0058s0100, Sphfalx0064s0116, Sphfalx0272s0007, Sphfalx0102s0092, Sphfalx0075s0063, Sphfalx0008s0033, Sphfalx0024s0152, Sphfalx0068s0043, Sphfalx0066s0103, Sphfalx0093s0011, Sphfalx0133s0048, Sphfalx0012s0021, Sphfalx0034s0120, Sphfalx0154s0029,
Sphfalx0000s0154, Sphfalx0284s0011, Sphfalx0060s0032, Sphfalx0016s0114, Sphfalx0164s0008, Sphfalx0003s0083, Sphfalx0027s0090, Sphfalx0059s0059, Sphfalx0148s0035, Sphfalx0144s0023, Sphfalx0106s0016, Sphfalx0066s0025, Sphfalx0056s0089, Sphfalx0005s0014, Sphfalx0092s0005, Sphfalx0017s0210, Sphfalx0003s0038, Sphfalx0072s0031, Sphfalx0007s0160, Sphfalx0072s0039, Sphfalx0095s0031, Sphfalx0179s0046, Sphfalx0006s0122, Sphfalx0006s0028, Sphfalx0072s0075,
Sphfalx0113s0074, Sphfalx0109s0007, Sphfalx0003s0122, Sphfalx0002s0450, Sphfalx0215s0033, Sphfalx0055s0054, Sphfalx0060s0038, Sphfalx0015s0032, Sphfalx0002s0309, Sphfalx0020s0245, Sphfalx0010s0052, Sphfalx0079s0076, Sphfalx0123s0046, Sphfalx0370s0003, Sphfalx0001s0426, Sphfalx0245s0010, Sphfalx0100s0043, Sphfalx0022s0073, Sphfalx0068s0065, Sphfalx0035s0066, Sphfalx0065s0086, Sphfalx0045s0101, Sphfalx0218s0010, Sphfalx0002s0249, Sphfalx0078s0033,
Sphfalx0311s0017, Sphfalx0001s0294, Sphfalx0131s0028, Sphfalx0015s0041, Sphfalx0056s0088, Sphfalx0069s0069, Sphfalx0166s0032, Sphfalx0006s0043, Sphfalx0058s0037, Sphfalx0033s0042, Sphfalx0149s0003, Sphfalx0110s0072, Sphfalx0029s0083, Sphfalx0007s0011, Sphfalx0027s0148, Sphfalx0100s0052, Sphfalx0269s0013, Sphfalx0172s0016, Sphfalx0133s0037, Sphfalx0314s0013, Sphfalx0156s0054, Sphfalx0034s0191, Sphfalx0141s0027, Sphfalx0013s0200, Sphfalx0061s0110,
Sphfalx0342s0002, Sphfalx0171s0043, Sphfalx0015s0249, Sphfalx0092s0042, Sphfalx0173s0052, Sphfalx0177s0039, Sphfalx0036s0109, Sphfalx0004s0050, Sphfalx0000s0719, Sphfalx0125s0052, Sphfalx0072s0042, Sphfalx0241s0011, Sphfalx0003s0327, Sphfalx0016s0207, Sphfalx0104s0018, Sphfalx0039s0084, Sphfalx0001s0232, Sphfalx0183s0030, Sphfalx0080s0047, Sphfalx0108s0040, Sphfalx0091s0049, Sphfalx0014s0160, Sphfalx0015s0009, Sphfalx0328s0009, Sphfalx0028s0168,
Sphfalx0072s0055, Sphfalx0015s0197, Sphfalx0083s0048, Sphfalx0005s0192, Sphfalx0017s0188, Sphfalx0108s0009, Sphfalx0117s0055, Sphfalx0000s0212, Sphfalx0116s0003, Sphfalx0032s0144, Sphfalx0013s0185, Sphfalx0117s0042, Sphfalx0054s0041, Sphfalx0050s0108, Sphfalx0062s0140, Sphfalx0002s0297, Sphfalx0101s0063, Sphfalx0323s0007, Sphfalx0311s0018, Sphfalx0044s0108, Sphfalx0019s0065, Sphfalx0087s0069, Sphfalx0001s0208, Sphfalx0013s0085, Sphfalx0050s0075,
Sphfalx0001s0415, Sphfalx0022s0012, Sphfalx0014s0153, Sphfalx0176s0018, Sphfalx0109s0073, Sphfalx0394s0006, Sphfalx0067s0082, Sphfalx0102s0069, Sphfalx0248s0028, Sphfalx0185s0030, Sphfalx0046s0057, Sphfalx0107s0014, Sphfalx0042s0013, Sphfalx0051s0029, Sphfalx0023s0072, Sphfalx0260s0007, Sphfalx0078s0014, Sphfalx0297s0003, Sphfalx0074s0098, Sphfalx0207s0017, Sphfalx0049s0106, Sphfalx0312s0011, Sphfalx0070s0035, Sphfalx0033s0056, Sphfalx0006s0167,
Sphfalx0014s0086, Sphfalx0042s0081, Sphfalx0069s0068, Sphfalx0098s0007, Sphfalx0070s0024, Sphfalx0005s0262, Sphfalx0278s0006, Sphfalx0406s0006, Sphfalx0107s0013, Sphfalx0094s0027, Sphfalx0313s0008, Sphfalx0014s0076, Sphfalx0106s0038, Sphfalx0839s0001, Sphfalx0278s0005, Sphfalx0070s0030, Sphfalx0008s0155, Sphfalx0020s0198, Sphfalx0089s0021, Sphfalx0027s0131, Sphfalx0135s0023, Sphfalx0006s0383, Sphfalx0035s0068, Sphfalx0211s0010, Sphfalx0019s0178,
Sphfalx0077s0047, Sphfalx0055s0112, Sphfalx0020s0002, Sphfalx0221s0017, Sphfalx0114s0047, Sphfalx0099s0025, Sphfalx0000s0169, Sphfalx0024s0060, Sphfalx0047s0147, Sphfalx0032s0153, Sphfalx0004s0264, Sphfalx0098s0020, Sphfalx0041s0057, Sphfalx0054s0048, Sphfalx0241s0002, Sphfalx0100s0051, Sphfalx0006s0134, Sphfalx0009s0285, Sphfalx0119s0043, Sphfalx0028s0114, Sphfalx0004s0083, Sphfalx0002s0061, Sphfalx0038s0084, Sphfalx0087s0090, Sphfalx0244s0001,
Sphfalx0072s0083, Sphfalx0020s0140, Sphfalx0058s0092, Sphfalx0095s0069, Sphfalx0238s0010, Sphfalx0260s0006, Sphfalx0007s0036, Sphfalx0079s0025, Sphfalx0023s0057, Sphfalx0269s0003, Sphfalx0197s0040, Sphfalx0115s0031, Sphfalx0001s0077, Sphfalx0286s0008, Sphfalx0007s0294, Sphfalx0020s0014, Sphfalx0072s0014, Sphfalx0123s0054, Sphfalx0024s0166, Sphfalx0111s0002, Sphfalx0020s0040, Sphfalx0405s0002, Sphfalx0073s0027, Sphfalx0073s0074, Sphfalx0002s0299,
Sphfalx0367s0002, Sphfalx0218s0026, Sphfalx0040s0159, Sphfalx0026s0129, Sphfalx0247s0021, Sphfalx0152s0028, Sphfalx0000s0565, Sphfalx0001s0176, Sphfalx0025s0037, Sphfalx0606s0001, Sphfalx0083s0017, Sphfalx0004s0270, Sphfalx0033s0075, Sphfalx0027s0038, Sphfalx0092s0054, Sphfalx0205s0013, Sphfalx0183s0038, Sphfalx0147s0030, Sphfalx0009s0281, Sphfalx0008s0013, Sphfalx0149s0047, Sphfalx0011s0198, Sphfalx0020s0045, Sphfalx0033s0095, Sphfalx0004s0162,
Sphfalx0839s0002, Sphfalx0378s0003, Sphfalx0053s0019, Sphfalx0176s0001, Sphfalx0076s0012, Sphfalx0157s0024, Sphfalx0052s0003, Sphfalx0076s0021, Sphfalx0109s0030, Sphfalx0238s0035, Sphfalx0221s0010, Sphfalx0032s0112, Sphfalx0016s0251, Sphfalx0094s0060, Sphfalx0139s0050, Sphfalx0006s0016, Sphfalx0018s0076, Sphfalx0139s0036, Sphfalx0161s0016, Sphfalx0570s0001, Sphfalx0000s0664, Sphfalx0037s0106, Sphfalx0273s0015, Sphfalx0001s0193, Sphfalx0203s0008,
Sphfalx0145s0050, Sphfalx0032s0185, Sphfalx0037s0146, Sphfalx0175s0038, Sphfalx0114s0036, Sphfalx0127s0055, Sphfalx0231s0038, Sphfalx0080s0093, Sphfalx0095s0068, Sphfalx0053s0135, Sphfalx0037s0003, Sphfalx0031s0058, Sphfalx0000s0413, Sphfalx0034s0059, Sphfalx0273s0019, Sphfalx0003s0155, Sphfalx0151s0010, Sphfalx0006s0205, Sphfalx0037s0140, Sphfalx0004s0242, Sphfalx0006s0066, Sphfalx0006s0297, Sphfalx0155s0022, Sphfalx0089s0079, Sphfalx0410s0001,
Sphfalx0208s0035, Sphfalx0133s0049, Sphfalx0034s0103, Sphfalx0034s0151, Sphfalx0006s0039, Sphfalx0106s0018, Sphfalx0032s0077, Sphfalx0226s0035, Sphfalx0038s0155, Sphfalx0027s0136, Sphfalx0091s0076, Sphfalx0297s0012, Sphfalx0279s0019, Sphfalx0212s0033, Sphfalx0255s0016, Sphfalx0142s0026, Sphfalx0370s0001, Sphfalx0148s0001, Sphfalx0016s0158, Sphfalx0012s0200, Sphfalx0030s0055, Sphfalx0162s0048, Sphfalx0075s0055, Sphfalx0276s0003, Sphfalx0142s0049,
Sphfalx0181s0012, Sphfalx0218s0017, Sphfalx0109s0064, Sphfalx0051s0048, Sphfalx0034s0188, Sphfalx0069s0043, Sphfalx0048s0056, Sphfalx0040s0060, Sphfalx0012s0156, Sphfalx0238s0015, Sphfalx0021s0040, Sphfalx0286s0009, Sphfalx0020s0234, Sphfalx0001s0040, Sphfalx0064s0019, Sphfalx0023s0098, Sphfalx0158s0001, Sphfalx0007s0128, Sphfalx0080s0063, Sphfalx0058s0098, Sphfalx0555s0001, Sphfalx0004s0221, Sphfalx0275s0007, Sphfalx0044s0031, Sphfalx0071s0047,
Sphfalx0057s0098, Sphfalx0065s0119, Sphfalx0102s0068, Sphfalx0292s0017, Sphfalx0220s0010, Sphfalx0025s0140, Sphfalx0077s0096, Sphfalx0045s0126, Sphfalx0011s0101, Sphfalx0140s0023, Sphfalx0187s0014, Sphfalx0056s0102, Sphfalx0293s0009, Sphfalx0006s0233, Sphfalx0045s0075, Sphfalx0002s0313, Sphfalx0045s0078, Sphfalx0023s0158, Sphfalx0293s0002, Sphfalx0046s0021, Sphfalx0181s0007, Sphfalx0123s0051, Sphfalx0117s0043, Sphfalx0050s0038, Sphfalx0005s0053,
Sphfalx0041s0039, Sphfalx0103s0001, Sphfalx0329s0007, Sphfalx0104s0061, Sphfalx0032s0004, Sphfalx0056s0053, Sphfalx0047s0027, Sphfalx0028s0063, Sphfalx0044s0105, Sphfalx0325s0008, Sphfalx0010s0094, Sphfalx0145s0006, Sphfalx0096s0007, Sphfalx0009s0102, Sphfalx0137s0036, Sphfalx0041s0046, Sphfalx0182s0009, Sphfalx0006s0143, Sphfalx0066s0059, Sphfalx0009s0069, Sphfalx0193s0031, Sphfalx0115s0023, Sphfalx0002s0377, Sphfalx0224s0030, Sphfalx0082s0090,
Sphfalx0115s0066, Sphfalx0042s0077, Sphfalx0199s0011, Sphfalx0004s0342, Sphfalx0324s0002, Sphfalx0012s0035, Sphfalx0014s0174, Sphfalx0108s0011, Sphfalx0054s0022, Sphfalx0079s0098, Sphfalx0224s0017, Sphfalx0192s0038, Sphfalx0196s0030, Sphfalx0078s0018, Sphfalx0283s0016, Sphfalx0027s0162, Sphfalx0016s0170, Sphfalx0016s0255, Sphfalx0000s0465, Sphfalx0050s0065, Sphfalx0085s0036, Sphfalx0033s0018, Sphfalx0082s0004, Sphfalx0085s0009, Sphfalx0003s0116,
Sphfalx0177s0041, Sphfalx0162s0014, Sphfalx0029s0009, Sphfalx0024s0154, Sphfalx0096s0047, Sphfalx0247s0007, Sphfalx0020s0248, Sphfalx0102s0071, Sphfalx0025s0172, Sphfalx0060s0107, Sphfalx0016s0023, Sphfalx0081s0080, Sphfalx0042s0136, Sphfalx0065s0014, Sphfalx0090s0033, Sphfalx0139s0035, Sphfalx0121s0032, Sphfalx0027s0130, Sphfalx0012s0108, Sphfalx0116s0046, Sphfalx0208s0021, Sphfalx0091s0031, Sphfalx0055s0077, Sphfalx0089s0078, Sphfalx0115s0022,
Sphfalx0013s0220, Sphfalx0244s0007, Sphfalx0110s0010, Sphfalx0004s0262, Sphfalx0006s0341, Sphfalx0220s0014, Sphfalx0109s0059, Sphfalx0032s0034, Sphfalx0007s0190, Sphfalx0002s0289, Sphfalx0031s0114, Sphfalx0441s0001, Sphfalx0025s0063, Sphfalx0013s0002, Sphfalx0090s0024, Sphfalx0337s0009, Sphfalx0004s0385, Sphfalx0035s0137, Sphfalx0087s0109, Sphfalx0025s0168, Sphfalx0187s0028, Sphfalx0064s0101, Sphfalx0006s0186, Sphfalx0025s0084, Sphfalx0085s0071,
Sphfalx0145s0003, Sphfalx0065s0062, Sphfalx0203s0030, Sphfalx0161s0004, Sphfalx0049s0034, Sphfalx0003s0363, Sphfalx0166s0021, Sphfalx0241s0014, Sphfalx0025s0137, Sphfalx0073s0051, Sphfalx0010s0006, Sphfalx0000s0645, Sphfalx0004s0293, Sphfalx0019s0053, Sphfalx0004s0084, Sphfalx0028s0140, Sphfalx0001s0032, Sphfalx0208s0027, Sphfalx0127s0021, Sphfalx0019s0087, Sphfalx0043s0080, Sphfalx0024s0066, Sphfalx0204s0024, Sphfalx0003s0373, Sphfalx0106s0080,
Sphfalx0030s0127, Sphfalx0090s0034, Sphfalx0096s0046, Sphfalx0055s0065, Sphfalx0048s0043, Sphfalx0060s0057, Sphfalx0086s0081, Sphfalx0030s0084, Sphfalx0280s0012, Sphfalx0119s0060, Sphfalx0047s0136, Sphfalx0072s0036, Sphfalx0012s0126, Sphfalx0243s0003, Sphfalx0019s0050, Sphfalx0025s0167, Sphfalx0025s0196, Sphfalx0065s0084, Sphfalx0044s0058, Sphfalx0045s0019, Sphfalx0146s0054, Sphfalx0006s0312, Sphfalx0142s0035, Sphfalx0099s0029, Sphfalx0257s0021,
Sphfalx0241s0009, Sphfalx0011s0244, Sphfalx0073s0036, Sphfalx0404s0002, Sphfalx0014s0229, Sphfalx0011s0195, Sphfalx0084s0021, Sphfalx0036s0144, Sphfalx0502s0001, Sphfalx0021s0047, Sphfalx0159s0024, Sphfalx0065s0105, Sphfalx0024s0023, Sphfalx0004s0117, Sphfalx0083s0022, Sphfalx0139s0063, Sphfalx0095s0023, Sphfalx0090s0048, Sphfalx0037s0107, Sphfalx0000s0559, Sphfalx0082s0059, Sphfalx0007s0078, Sphfalx0024s0181, Sphfalx0185s0002, Sphfalx0016s0189,
Sphfalx0086s0069, Sphfalx0047s0120, Sphfalx0117s0064, Sphfalx0024s0139, Sphfalx0133s0005, Sphfalx0015s0181, Sphfalx0031s0061, Sphfalx0013s0026, Sphfalx0078s0096, Sphfalx0076s0046, Sphfalx0196s0022, Sphfalx0076s0074, Sphfalx0042s0057, Sphfalx0071s0020, Sphfalx0167s0001, Sphfalx0209s0029, Sphfalx0241s0004, Sphfalx0125s0003, Sphfalx0036s0053, Sphfalx0009s0024, Sphfalx0118s0026, Sphfalx0029s0029, Sphfalx0033s0024, Sphfalx0050s0034, Sphfalx0031s0005,
Sphfalx0017s0051, Sphfalx0033s0008, Sphfalx0057s0106, Sphfalx0008s0002, Sphfalx0336s0001, Sphfalx0000s0562, Sphfalx0006s0307, Sphfalx0108s0067, Sphfalx0013s0036, Sphfalx0095s0007, Sphfalx0112s0019, Sphfalx0074s0048, Sphfalx0002s0429, Sphfalx0018s0042, Sphfalx0010s0129, Sphfalx0010s0220, Sphfalx0083s0080, Sphfalx0025s0135, Sphfalx0037s0101, Sphfalx0060s0095, Sphfalx0039s0077, Sphfalx0054s0043, Sphfalx0061s0073, Sphfalx0093s0016, Sphfalx0079s0045,
Sphfalx0461s0003, Sphfalx0006s0319, Sphfalx0054s0025, Sphfalx0002s0442, Sphfalx0007s0271, Sphfalx0024s0033, Sphfalx0079s0012, Sphfalx0022s0126, Sphfalx0019s0108, Sphfalx0111s0041, Sphfalx0002s0444, Sphfalx0005s0135, Sphfalx0025s0145, Sphfalx0044s0117, Sphfalx0025s0055, Sphfalx0021s0042, Sphfalx0078s0087, Sphfalx0025s0041, Sphfalx0220s0022, Sphfalx0072s0027, Sphfalx0027s0122, Sphfalx0103s0033, Sphfalx0234s0017, Sphfalx0013s0125, Sphfalx0035s0089,
Sphfalx0001s0028, Sphfalx0128s0008, Sphfalx0000s0517, Sphfalx0031s0098, Sphfalx0099s0070, Sphfalx0044s0150, Sphfalx0068s0111, Sphfalx0138s0011, Sphfalx0002s0452, Sphfalx0279s0012, Sphfalx0129s0030, Sphfalx0168s0037, Sphfalx0162s0046, Sphfalx0058s0031, Sphfalx0063s0001, Sphfalx0351s0011, Sphfalx0000s0720, Sphfalx0023s0113, Sphfalx0071s0054, Sphfalx0062s0003, Sphfalx0567s0003, Sphfalx0080s0028, Sphfalx0138s0028, Sphfalx0092s0048, Sphfalx0689s0001,
Sphfalx0015s0068, Sphfalx0042s0032, Sphfalx0009s0236, Sphfalx0003s0269, Sphfalx0138s0037, Sphfalx0019s0116, Sphfalx0056s0099, Sphfalx0053s0097, Sphfalx0007s0185, Sphfalx0043s0025, Sphfalx0005s0090, Sphfalx0294s0009, Sphfalx0001s0219, Sphfalx0018s0160, Sphfalx0047s0160, Sphfalx0154s0025, Sphfalx0055s0039, Sphfalx0164s0001, Sphfalx0152s0047, Sphfalx0053s0068, Sphfalx0009s0099, Sphfalx0094s0011, Sphfalx0059s0106, Sphfalx0006s0377, Sphfalx0089s0033,
Sphfalx0020s0200, Sphfalx0001s0212, Sphfalx0120s0007, Sphfalx0007s0196, Sphfalx0132s0042, Sphfalx0073s0012, Sphfalx0038s0063, Sphfalx0022s0060, Sphfalx0000s0416, Sphfalx0107s0012, Sphfalx0020s0091, Sphfalx0004s0196, Sphfalx0001s0341, Sphfalx0115s0008, Sphfalx0012s0004, Sphfalx0095s0060, Sphfalx0083s0053, Sphfalx0076s0076, Sphfalx0050s0080, Sphfalx0125s0027, Sphfalx0041s0049, Sphfalx0049s0108, Sphfalx0104s0095, Sphfalx0008s0244, Sphfalx0005s0363,
Sphfalx0025s0034, Sphfalx0095s0011, Sphfalx0035s0063, Sphfalx0017s0165, Sphfalx0227s0015, Sphfalx0090s0021, Sphfalx0014s0231, Sphfalx0014s0041, Sphfalx0242s0001, Sphfalx0017s0024, Sphfalx0050s0046, Sphfalx0017s0132, Sphfalx0230s0010, Sphfalx0037s0157, Sphfalx0028s0061, Sphfalx0036s0020, Sphfalx0140s0062, Sphfalx0032s0169, Sphfalx0138s0033, Sphfalx0001s0431, Sphfalx0117s0070, Sphfalx0249s0002, Sphfalx0071s0067, Sphfalx0015s0204, Sphfalx0061s0072,
Sphfalx0257s0016, Sphfalx0071s0052, Sphfalx0000s0140, Sphfalx0117s0062, Sphfalx0015s0168, Sphfalx0050s0110, Sphfalx0028s0164, Sphfalx0016s0277, Sphfalx0033s0142, Sphfalx0115s0053, Sphfalx0057s0060, Sphfalx0118s0001, Sphfalx0068s0069, Sphfalx0037s0002, Sphfalx0017s0080, Sphfalx0021s0009, Sphfalx0019s0086, Sphfalx0015s0256, Sphfalx0044s0042, Sphfalx0273s0003, Sphfalx0069s0002, Sphfalx0000s0545, Sphfalx0027s0177, Sphfalx0023s0031, Sphfalx0149s0036,
Sphfalx0144s0043, Sphfalx0191s0023, Sphfalx0030s0023, Sphfalx0712s0001, Sphfalx0001s0305, Sphfalx0009s0158, Sphfalx0371s0006, Sphfalx0056s0060, Sphfalx0124s0018, Sphfalx0088s0002, Sphfalx0004s0155, Sphfalx0208s0009, Sphfalx0067s0091, Sphfalx0009s0312, Sphfalx0098s0042, Sphfalx0003s0195, Sphfalx0062s0009, Sphfalx0006s0049, Sphfalx0009s0063, Sphfalx0045s0127, Sphfalx0133s0047, Sphfalx0257s0009, Sphfalx0012s0188, Sphfalx0259s0014, Sphfalx0025s0001,
Sphfalx0113s0063, Sphfalx0033s0114, Sphfalx0006s0345, Sphfalx0004s0384, Sphfalx0082s0098, Sphfalx0000s0635, Sphfalx0082s0002, Sphfalx0000s0323, Sphfalx0084s0032, Sphfalx0033s0119, Sphfalx0034s0163, Sphfalx0065s0069, Sphfalx0273s0013, Sphfalx0030s0082, Sphfalx0042s0154, Sphfalx0116s0011, Sphfalx0154s0008, Sphfalx0036s0015, Sphfalx0041s0072, Sphfalx0047s0153, Sphfalx0107s0019, Sphfalx0004s0376, Sphfalx0025s0169, Sphfalx0169s0003, Sphfalx0006s0384,
Sphfalx0099s0035, Sphfalx0282s0007, Sphfalx0013s0206, Sphfalx0029s0055, Sphfalx0250s0011, Sphfalx0098s0009, Sphfalx0146s0033, Sphfalx0012s0237, Sphfalx0059s0008, Sphfalx0232s0015, Sphfalx0001s0332, Sphfalx0005s0146, Sphfalx0000s0433, Sphfalx0002s0124, Sphfalx0006s0115, Sphfalx0009s0282, Sphfalx0004s0360, Sphfalx0094s0067, Sphfalx0054s0086, Sphfalx0206s0031, Sphfalx0027s0043, Sphfalx0113s0017, Sphfalx0672s0001, Sphfalx0093s0050, Sphfalx0094s0068,
Sphfalx0088s0047, Sphfalx0013s0024, Sphfalx0183s0042, Sphfalx0006s0343, Sphfalx0033s0189, Sphfalx0024s0173, Sphfalx0006s0220, Sphfalx0177s0031, Sphfalx0022s0040, Sphfalx0094s0054, Sphfalx0135s0010, Sphfalx0047s0003, Sphfalx0158s0050, Sphfalx0128s0001, Sphfalx0009s0308, Sphfalx0089s0022, Sphfalx0140s0056, Sphfalx0051s0039, Sphfalx0151s0028, Sphfalx0265s0011, Sphfalx0044s0055, Sphfalx0012s0245, Sphfalx0121s0010, Sphfalx0015s0217, Sphfalx0025s0088,
Sphfalx0059s0049, Sphfalx0216s0019, Sphfalx0012s0060, Sphfalx0200s0010, Sphfalx0004s0361, Sphfalx0001s0096, Sphfalx0068s0006, Sphfalx0146s0058, Sphfalx0012s0234, Sphfalx0088s0001, Sphfalx0381s0004, Sphfalx0045s0077, Sphfalx0040s0058, Sphfalx0026s0004, Sphfalx0026s0029, Sphfalx0065s0058, Sphfalx0113s0016, Sphfalx0080s0099, Sphfalx0044s0094, Sphfalx0113s0053, Sphfalx0022s0181, Sphfalx0171s0022, Sphfalx0009s0067, Sphfalx0043s0026, Sphfalx0178s0018,
Sphfalx0099s0042, Sphfalx0257s0010, Sphfalx0096s0056, Sphfalx0071s0058, Sphfalx0027s0074, Sphfalx0033s0050, Sphfalx0018s0231, Sphfalx0176s0010, Sphfalx0067s0063, Sphfalx0001s0221, Sphfalx0057s0066, Sphfalx0106s0074, Sphfalx0196s0006, Sphfalx0004s0086, Sphfalx0145s0052, Sphfalx0066s0008, Sphfalx0078s0062, Sphfalx0149s0060, Sphfalx0008s0205, Sphfalx0004s0211, Sphfalx0038s0140, Sphfalx0061s0119, Sphfalx0011s0104, Sphfalx0147s0017, Sphfalx0094s0059,
Sphfalx0068s0055, Sphfalx0170s0007, Sphfalx0311s0020, Sphfalx0205s0029, Sphfalx0086s0047, Sphfalx0059s0098, Sphfalx0129s0035, Sphfalx0079s0049, Sphfalx0128s0066, Sphfalx0077s0016, Sphfalx0116s0054, Sphfalx0217s0006, Sphfalx0075s0003, Sphfalx0045s0013, Sphfalx0055s0002, Sphfalx0063s0090, Sphfalx0027s0010, Sphfalx0059s0025, Sphfalx0040s0175, Sphfalx0179s0009, Sphfalx0182s0005, Sphfalx0016s0222, Sphfalx0217s0030, Sphfalx0158s0017, Sphfalx0052s0024,
Sphfalx0185s0026, Sphfalx0007s0263, Sphfalx0001s0182, Sphfalx0065s0140, Sphfalx0052s0022, Sphfalx0016s0048, Sphfalx0017s0168, Sphfalx0040s0016, Sphfalx0066s0065, Sphfalx0651s0001, Sphfalx0102s0077, Sphfalx0126s0047, Sphfalx0065s0125, Sphfalx0105s0007, Sphfalx0045s0066, Sphfalx0009s0195, Sphfalx0032s0192, Sphfalx0159s0014, Sphfalx0050s0047, Sphfalx0059s0002, Sphfalx0019s0202, Sphfalx0110s0057, Sphfalx0009s0288, Sphfalx0171s0033, Sphfalx0106s0029,
Sphfalx0131s0050, Sphfalx0083s0084, Sphfalx0009s0027, Sphfalx0233s0006, Sphfalx0118s0004, Sphfalx0048s0100, Sphfalx0108s0075, Sphfalx0014s0187, Sphfalx0042s0115, Sphfalx0000s0647, Sphfalx0302s0011, Sphfalx0034s0042, Sphfalx0073s0082, Sphfalx0341s0006, Sphfalx0006s0288, Sphfalx0059s0076, Sphfalx0017s0173, Sphfalx0013s0228, Sphfalx0070s0036, Sphfalx0004s0274, Sphfalx0022s0114, Sphfalx0097s0080, Sphfalx0144s0010, Sphfalx0118s0013, Sphfalx0126s0007,
Sphfalx0000s0270, Sphfalx0115s0035, Sphfalx0008s0212, Sphfalx0026s0109, Sphfalx0018s0117, Sphfalx0044s0010, Sphfalx0079s0095, Sphfalx0060s0033, Sphfalx0208s0023, Sphfalx0025s0100, Sphfalx0066s0053, Sphfalx0019s0100, Sphfalx0099s0036, Sphfalx0055s0023, Sphfalx0185s0007, Sphfalx0051s0113, Sphfalx0284s0012, Sphfalx0051s0072, Sphfalx0013s0193, Sphfalx0019s0092, Sphfalx0038s0020, Sphfalx0028s0025, Sphfalx0388s0003, Sphfalx0034s0062, Sphfalx0022s0080,
Sphfalx0060s0074, Sphfalx0013s0152, Sphfalx0126s0064, Sphfalx0094s0071, Sphfalx0008s0213, Sphfalx0272s0005, Sphfalx0044s0137, Sphfalx0033s0165, Sphfalx0047s0125, Sphfalx0151s0015, Sphfalx0031s0104, Sphfalx0138s0019, Sphfalx0024s0160, Sphfalx0098s0048, Sphfalx0050s0020, Sphfalx0065s0033, Sphfalx0139s0009, Sphfalx0103s0078, Sphfalx0209s0014, Sphfalx0000s0748, Sphfalx0021s0019, Sphfalx0014s0081, Sphfalx0271s0019, Sphfalx0122s0039, Sphfalx0075s0012,
Sphfalx0175s0004, Sphfalx0013s0167, Sphfalx0000s0341, Sphfalx0027s0203, Sphfalx0104s0002, Sphfalx0285s0007, Sphfalx0044s0132, Sphfalx0210s0007, Sphfalx0001s0383, Sphfalx0086s0061, Sphfalx0083s0064, Sphfalx0042s0133, Sphfalx0036s0073, Sphfalx0039s0018, Sphfalx0006s0221, Sphfalx0083s0069, Sphfalx0031s0012, Sphfalx0140s0028, Sphfalx0092s0049, Sphfalx0030s0043, Sphfalx0068s0012, Sphfalx0053s0028, Sphfalx0000s0309, Sphfalx0386s0005, Sphfalx0292s0016,
Sphfalx0163s0014, Sphfalx0102s0104, Sphfalx0158s0039, Sphfalx0026s0060, Sphfalx0000s0074, Sphfalx0022s0105, Sphfalx0065s0113, Sphfalx0542s0002, Sphfalx0032s0039, Sphfalx0282s0006, Sphfalx0013s0244, Sphfalx0014s0253, Sphfalx0022s0023, Sphfalx0047s0138, Sphfalx0087s0083, Sphfalx0221s0019, Sphfalx0215s0028, Sphfalx0025s0108, Sphfalx0157s0017, Sphfalx0108s0060, Sphfalx0033s0016, Sphfalx0201s0003, Sphfalx0083s0006, Sphfalx0243s0015, Sphfalx0087s0079,
Sphfalx0059s0108, Sphfalx0103s0041, Sphfalx0040s0044, Sphfalx0069s0064, Sphfalx0088s0040, Sphfalx0004s0331, Sphfalx0067s0031, Sphfalx0092s0070, Sphfalx0156s0029, Sphfalx0008s0152, Sphfalx0023s0082, Sphfalx0013s0006, Sphfalx0089s0032, Sphfalx0003s0314, Sphfalx0015s0250, Sphfalx0056s0068, Sphfalx0146s0013, Sphfalx0006s0064, Sphfalx0064s0042, Sphfalx0037s0114, Sphfalx0276s0014, Sphfalx0083s0052, Sphfalx0170s0035, Sphfalx0009s0320, Sphfalx0015s0252
